A KEGG organism pathway
Organism: Berryella intestinalis (Prokaryotes > Bacteria > Actinomycetota > Berryella)
The steps and any description are KEGG's general ones. This genome's genes are matched to them by orthology.
Only part of this genome's gene assignments is listed here.

[Reactions]
D-Glucuronolactone <=> D-Glucarate. D-Glucuronolactone + NAD+ + 2 H2O <=> D-Glucarate + NADH + H+ (R02957, EC 1.2.1.3). Catalysed by aldehyde dehydrogenase (NAD+): JI75_06690.
2,5-Dioxopentanoate <=> 2-Oxoglutarate. 2,5-Dioxopentanoate + NADP+ + H2O <=> 2-Oxoglutarate + NADPH + H+ (R00264, EC 1.2.1.3). Catalysed by aldehyde dehydrogenase (NAD+): JI75_06690.

This pathway is Ascorbate and aldarate metabolism - Berryella intestinalis.
KEGG pathway cbac00053
Class: Metabolism > Carbohydrate metabolism
